Organism: Pseudonocardia broussonetiae. Proteins placed by automatic annotation (unreviewed entries).

Sub-pathway: D-ribose 5-phosphate from beta-D-ribopyranose
Step 2 of 2: ribokinase (EC 2.7.1.15). Genes: rbsK (HOP40_27485, A0A6M6JLQ8), rbsK (HOP40_14805, A0A6M6JT82)
  D-ribose + ATP = D-ribose 5-phosphate + ADP + H(+) [RHEA:13697]

Pathway: D-ribose degradation (carbohydrate metabolism) in Pseudonocardia broussonetiae.
